TRNA-queuosine biosynthesis in Orenia metallireducens

Class: tRNA modification. Proteins placed by automatic annotation (unreviewed entries).

Member: tRNA-guanosine(34) preQ1 transglycosylase (EC 2.4.2.29). Genes: tgt (U472_12435, A0A1C0A4U8), tgt (SAMN06265827_10567, A0A285G6G2)
  7-aminomethyl-7-carbaguanine + guanosine(34) in tRNA = 7-aminomethyl-7-carbaguanosine(34) in tRNA + guanine [RHEA:24104]
Member: S-adenosylmethionine:tRNA ribosyltransferase-isomerase (EC 2.4.99.17). Genes: queA (U472_12440, A0A1C0A4X8), queA (SAMN06265827_10566, A0A285G6U0)
  7-aminomethyl-7-carbaguanosine(34) in tRNA + S-adenosyl-L-methionine = epoxyqueuosine(34) in tRNA + adenine + L-methionine + 2 H(+) [RHEA:32155]
